# Photosynthesis > photophosphorylation > chlororespiration > NADH dehydrogenase-like (NDH) complex > membrane subcomplex M > component NdhD

Organism: Manihot esculenta
Source: MapMan bin assignment (MapMan store resource 540)

Genes assigned to this bin (1):
- ndhD (NADH dehydrogenase subunit 4)

Identifier: 1.1.8.1.1.4
Parent bin: Photosynthesis > photophosphorylation > chlororespiration > NADH dehydrogenase-like (NDH) complex > membrane subcomplex M
